Urate degradation in Serinicoccus hydrothermalis

Class: Purine metabolism. Proteins placed by automatic annotation (unreviewed entries).

Sub-pathway: (S)-allantoin from urate
Step 1 of 3: factor independent urate hydroxylase (EC 1.7.3.3). Genes: SGUI_2186 (A0A1B1NDS9)
  urate + O2 + H2O = 5-hydroxyisourate + H2O2 [RHEA:21368]
